PpGpp biosynthesis in Desemzia incerta

Class: Purine metabolism. Proteins placed by automatic annotation (unreviewed entries).

Sub-pathway: ppGpp from GTP
Step 1 of 2: GTP diphosphokinase (EC 2.7.6.5). Genes: SAMN04488506_0901 (A0A1I5WI86)
  GTP + ATP = guanosine 3'-diphosphate 5'-triphosphate + AMP [RHEA:22088]

Not placed at a step:
Other members. Genes: SAMN04488506_0650 (A0A1I5VXG8)
